ammonia assimilation cycle II

Organism: Musa balbisiana
Source: MbalbisianaCyc enzyme list, placed on PMN pathways by enzyme name (computationally predicted pathway/genome database)

Steps:
1. ammonium + L-glutamate + ATP => H+ + L-glutamine + ADP + phosphate (EC 6.3.1.2; GLUTAMINESYN-RXN)
   enzyme: glutamine synthetase, encoded by ITC1587_BCHR9_G26381, ITC1587_BCHR9_G26554, ITC1587_BCHRUN_RANDOM_G34656, ITC1587_BCHR3_G05824, ITC1587_BCHR3_G05994, ITC1587_BCHRUN_RANDOM_G37508, ITC1587_BCHR3_G07318, ITC1587_BCHR1_G01332, ITC1587_BCHR1_G01969, ITC1587_BCHR8_G24755
2. 2-oxoglutarate + L-glutamine + 2 reduced ferredoxin [iron-sulfur] cluster + 2 H+ => 2 L-glutamate + 2 oxidized ferredoxin [iron-sulfur] cluster (EC 1.4.7.1; GLUTAMATE-SYNTHASE-FERREDOXIN-RXN)
   enzyme: glutamate dehydrogenase (ferredoxin), encoded by ITC1587_BCHR2_G03722

Genes (11): ITC1587_BCHR9_G26381, ITC1587_BCHR9_G26554, ITC1587_BCHRUN_RANDOM_G34656, ITC1587_BCHR3_G05824, ITC1587_BCHR3_G05994, ITC1587_BCHRUN_RANDOM_G37508, ITC1587_BCHR3_G07318, ITC1587_BCHR1_G01332, ITC1587_BCHR1_G01969, ITC1587_BCHR8_G24755, ITC1587_BCHR2_G03722

Identifier: PWY-6964
Synonyms: GS/GOGAT pathway
Pathway class: Ammonia Assimilation
Part of: superpathway of ammonia assimilation (plants)
Evidence in the reference record: computational

Summary (from the reference record of this pathway):
The primary nitrogen assimilation routes in photosynthetic eukaryotes and prokaryotes are nitrogen fixation, nitrate assimilation, and ammonia assimilation. Ammonia is liberated by photorespiration, protein and amino acid metabolism, and the breakdown of nitrogen transport compounds. The rate of ammonia generation during photorespiration is about 10 times the rate of nitrate assimilation. The ammonia released from photorespiration is immediately re-assimilated via the ammonia assimilation cycle. The net result of this cycle is the conversion of one molecule of ammonia to one molecule of glutamate at the expense of one ATP molecule. The pathway includes two steps catalyzed by glutamine synthetase (GS) and glutamate synthase (also known as glutamine oxoglutarate aminotansferase or GOGAT), and thus is often referred to as the GS/GOGAT pathway. Two types of GOGAT are known in photosynthetic organisms - NADH-dependent, and ferredoxin-dependent. NADH-GOGAT is found in the nucleus of vascular plants, fungi, and diatoms (see ammonia assimilation cycle I). The ferredoxin-dependent enzyme is only found in Cyanobacteria and photosynthetic eukaryotes (this pathway). An NADPH-dependent version of GOGAT is found in non-photosynthetic bacteria and archaea (see ammonia assimilation cycle III).
